Organism: Pseudogymnoascus verrucosus. Proteins placed by automatic annotation (unreviewed entries).

Sub-pathway: FMN from riboflavin (ATP route)
Step 1 of 1: riboflavin kinase (EC 2.7.1.26). Genes: FMN1 (VE01_04974, A0A1B8GPB3)
  riboflavin + ATP = FMN + ADP + H(+) [RHEA:14357]

Pathway: FMN biosynthesis (cofactor biosynthesis) in Pseudogymnoascus verrucosus.
